A KEGG organism pathway
Organism: Candidatus Lucifugimonas marina (Prokaryotes > Bacteria > Chloroflexota > Lucifugimonas)
The steps and any description are KEGG's general ones. This genome's genes are matched to them by orthology.
Only part of this genome's gene assignments is listed here.

## Reactions
Sulfate => Adenylyl sulfate. ATP + Sulfate <=> Diphosphate + Adenylyl sulfate (R00529, EC 2.7.7.4). Catalysed by sulfate adenylyltransferase subunit 2: cysD (GKN94_04225).
Pyruvate + L-Aspartate 4-semialdehyde => (2S,4S)-4-Hydroxy-2,3,4,5-tetrahydrodipicolinate. L-Aspartate 4-semialdehyde + Pyruvate <=> (2S,4S)-4-Hydroxy-2,3,4,5-tetrahydrodipicolinate + H2O (R10147, EC 4.3.3.7). Catalysed by 4-hydroxy-tetrahydrodipicolinate synthase: GKN94_02280.

The pathway described above: Monobactam biosynthesis - Candidatus Lucifugimonas marina
KEGG pathway lmaj00261
Class: Metabolism > Biosynthesis of other secondary metabolites

Monobactams are beta-lactam antibiotics containing a monocyclic beta-lactam nucleus, which is structurally different from penicillin and cephalosporin core structures with another fused ring. This diagram shows biosynthesis of nocardicin A, a naturally occurring monobactam, via the pentapeptide formed by condensation of L-4-hydroxyphenylglycine (L-pHPG), L-arginine and L-serine. Other naturally occurring monobactams are also shown but the biosynthetic pathway is not yet fully characterized. Sulfazecin and other 3-aminomonobactamic acid derivatives are derived from serine or threonine, and tabtoxinine-beta-lactam is a phytotoxin. Aztreonam, a synthetic monobactam originally isolated as SQ 26,180 from Chromobacterium violaceum, is the first clinically used monobactam.
